Clusters of the STRING functional association network
Organism: Leishmania braziliensis

Haemolysin-III related, and Organic anion transporters: LBRM_02_0650, LBRM_06_0740, LBRM_18_0130, LBRM_35_5780, LBRM_20_4960
Mixed, incl. Single-stranded DNA endodeoxyribonuclease activity, and dGTPase activity: LBRM_06_0140, LBRM_08_0730, LBRM_09_0730, LBRM_10_0750, LBRM_11_1030, LBRM_13_0370, LBRM_13_1040, LBRM_14_0450, LBRM_19_1830, LBRM_26_1780, LBRM_27_0680, LBRM_27_1080, LBRM_28_2420, LBRM_30_1170, LBRM_32_1250, LBRM_32_2770, LBRM_34_1490, LBRM_34_5110, LBRM_35_5640
Mixed, incl. Single-stranded DNA endodeoxyribonuclease activity, and NADH oxidation: LBRM_08_0730, LBRM_09_0730, LBRM_10_0750, LBRM_13_0370, LBRM_13_1040, LBRM_14_0450, LBRM_27_0680, LBRM_28_2420, LBRM_30_1170, LBRM_32_1250, LBRM_34_1490, LBRM_34_5110, LBRM_35_5640
Mixed, incl. Single-stranded DNA endodeoxyribonuclease activity, and Metalloenzyme: LBRM_08_0730, LBRM_09_0730, LBRM_10_0750, LBRM_13_0370, LBRM_13_1040, LBRM_28_2420, LBRM_32_1250, LBRM_34_5110
Mixed, incl. N-terminal protein amino acid acetylation, and Major vault protein: LBRM_03_0140, LBRM_05_0060, LBRM_10_1120, LBRM_17_1090, LBRM_18_1060, LBRM_21_0260, LBRM_21_0600, LBRM_22_0540, LBRM_23_0870, LBRM_25_0020, LBRM_26_1590, LBRM_27_0980, LBRM_27_2760, LBRM_29_2720, LBRM_30_0600, LBRM_35_1450, LBRM_35_2060, LBRM_35_2970, LBRM_21_0270
N-terminal protein amino acid acetylation, and Branched-chain amino acid transmembrane transporter activity: LBRM_03_0140, LBRM_10_1120, LBRM_17_1090, LBRM_18_1060, LBRM_22_0540, LBRM_23_0870, LBRM_25_0020, LBRM_29_2720, LBRM_30_0600, LBRM_35_1450, LBRM_35_2970
N-terminal protein amino acid acetylation: LBRM_03_0140, LBRM_17_1090, LBRM_25_0020, LBRM_29_2720, LBRM_30_0600, LBRM_35_1450
Major vault protein, and Metallopeptidase, catalytic domain superfamily: LBRM_05_0060, LBRM_21_0260, LBRM_21_0600, LBRM_26_1590, LBRM_27_2760, LBRM_35_2060, LBRM_21_0270
Nucleoside transport, and S1/P1 nuclease: LBRM_09_0410, NT4, LBRM_12_0420, LbrM_27_2860, LBRM_28_0580
Mixed, incl. Tetracycline resistance protein TetA/multidrug resistance protein MdtG, and WASH complex: LBRM_11_0300, LBRM_14_1210, LBRM_19_0490, LBRM_19_0780, LBRM_20_2420, LBRM_20_2790, LBRM_23_1700, LBRM_23_1720, LBRM_24_1620, LBRM_26_0250, LBRM_26_0270, LBRM_27_0110, LBRM_28_1050, LBRM_29_0170, LBRM_30_1370, LBRM_30_3520, LBRM_30_3720, LBRM_31_2620, LBRM_31_2870, LBRM_31_2880, LBRM_33_1510, LBRM_34_2680, LBRM_34_2710, LBRM_34_2720, LBRM_34_2730, LBRM_34_3390, LBRM_34_4950, LbrM35_V2.7020
Mixed, incl. Tetracycline resistance protein TetA/multidrug resistance protein MdtG, and WASH complex: LBRM_11_0300, LBRM_19_0490, LBRM_19_0780, LBRM_20_2790, LBRM_23_1720, LBRM_24_1620, LBRM_26_0250, LBRM_27_0110, LBRM_30_1370, LBRM_31_2620, LBRM_31_2870, LBRM_31_2880, LBRM_34_2710, LBRM_34_2720, LBRM_34_2730, LBRM_34_4950
Mixed, incl. Tetracycline resistance protein TetA/multidrug resistance protein MdtG, and Laminin-type EGF domain: LBRM_11_0300, LBRM_19_0490, LBRM_20_2790, LBRM_26_0250, LBRM_27_0110, LBRM_31_2870, LBRM_31_2880, LBRM_34_2710, LBRM_34_2720, LBRM_34_2730, LBRM_34_4950
Mixed, incl. Sugar (and other) transporter, and Laminin-type EGF domain: LBRM_19_0490, LBRM_26_0250, LBRM_27_0110, LBRM_31_2870, LBRM_34_2720
Mixed, incl. Major facilitator superfamily associated domain, and GAF domain: LBRM_20_2420, LBRM_23_1700, LBRM_28_1050, LBRM_29_0170, LBRM_30_3520, LBRM_33_1510, LBRM_34_2680, LBRM_34_3390
Reverse transcriptase/Diguanylate cyclase domain: LBRM_08_0700, LBRM_11_1160, LBRM_11_1170, LBRM_28_0010, LBRM_30_3190, LBRM_30_3210, LBRM_30_3220, LbrM_30_3790, LbrM_30_3800, LBRM_34_2200
Phage integrase family, and Reverse transcriptase (RNA-dependent DNA polymerase): LBRM_08_0700, LBRM_11_1170, LBRM_30_3210, LbrM_30_3790, LbrM_30_3800
Sec7 domain, and Regulation of DNA metabolic process: LBRM_07_0120, LBRM_08_0390, LbrM_08_1000, LBRM_14_0780, LBRM_16_1440, LBRM_20_1950, LBRM_20_2060, LBRM_32_2990, LBRM_32_3040, LBRM_34_1310, LBRM_34_2400, LBRM_20_5820
OTU-like cysteine protease, and Regulation of histone modification: LBRM_08_0390, LbrM_08_1000, LBRM_16_1440, LBRM_34_1310, LBRM_34_2400
Mixed, incl. Preribosome, small subunit precursor, and S15/NS1, RNA-binding: LBRM_01_0470, LBRM_07_0490, LBRM_11_0550, LBRM_13_0390, LBRM_19_0710, LBRM_29_1450, LBRM_30_0220, LBRM_30_0560, LBRM_30_1480, LBRM_34_3470, LBRM_35_5310
Amino acid transporter, transmembrane domain, and Zinc/iron permease: AAT20, LBRM_16_0800, LBRM_23_1290, LBRM_29_0630, LBRM_30_1560, AAT1.2, AAT1.3, AAT1.4, AAT1.1-2, AAT1.2-2, AAT1.3-2, AAT1.4-2, AAT1.5, LBRM_31_3450, LBRM_31_3480, LBRM_31_3490, LBRM_31_3500, LBRM_35_1500
Mixed, incl. Zinc/iron permease, and Proton-coupled neutral amino acid transporters: AAT20, LBRM_29_0630, AAT1.2, AAT1.3, AAT1.4, AAT1.4-2, LBRM_31_3450, LBRM_31_3480, LBRM_31_3490, LBRM_31_3500, LBRM_35_1500
Zinc/iron permease, and Tryptophan/tyrosine permease family: AAT1.4, AAT1.4-2, LBRM_31_3450, LBRM_31_3490, LBRM_31_3500
Proton-coupled neutral amino acid transporters, and ABC-2 family transporter protein: AAT20, LBRM_29_0630, AAT1.2, AAT1.3, LBRM_35_1500
Preribosome, small subunit precursor, and S15/NS1, RNA-binding: LBRM_11_0550, LBRM_13_0390, LBRM_19_0710, LBRM_29_1450, LBRM_30_0560, LBRM_30_1480
Tryptophan/tyrosine permease family, and S1/P1 nuclease: LBRM_16_0800, LBRM_23_1290, LBRM_30_1560, AAT1.1-2, AAT1.2-2, AAT1.3-2, AAT1.5
Mixed, incl. Tim10-like domain superfamily, and Erv1 / Alr family: LBRM_04_0870, LBRM_15_1000, LBRM_18_0180, LBRM_20_3130, LBRM_21_1180, LBRM_22_0260, LBRM_24_0730, LbrM_25_2540, LBRM_29_2150, QSOX, LBRM_30_1920, LBRM_34_1710, LBRM_32_2170
Tim10-like domain superfamily, and Erv1 / Alr family: LBRM_04_0870, LBRM_15_1000, LBRM_18_0180, LBRM_22_0260, LBRM_24_0730, LbrM_25_2540, QSOX
Programmed cell death protein 2, C-terminal, and This presumed domain is found in bacterial and eukaryotic proteins. Its function is unknown. The domain contains multiple conserved motifs including a DTXW motif that this domain has been named after.: LBRM_20_3130, LBRM_21_1180, LBRM_29_2150, LBRM_30_1920, LBRM_34_1710, LBRM_32_2170
START domain, and D-Tyr-tRNA(Tyr) deacylase: LBRM_03_0610, LBRM_11_0680, LBRM_15_0700, LBRM_20_2950, LBRM_29_2790
Mixed, incl. Alba, and ZPR1 family: LBRM_03_0410, LBRM_06_0920, LBRM_13_0270, LBRM_17_1550, LBRM_17_1560, LBRM_19_1680, LBRM_20_2140, LBRM_21_0810, LBRM_21_2050, LBRM_27_1680, LBRM_29_1840, LBRM_30_2940, LBRM_32_2810, LBRM_20_4610
ZPR1 family, and TLDc domain: LBRM_03_0410, LBRM_06_0920, LBRM_17_1550, LBRM_17_1560, LBRM_21_2050
Alba, and ZNF706/At2g23090 superfamily: LBRM_13_0270, LBRM_20_2140, LBRM_29_1840, LBRM_32_2810, LBRM_20_4610
Mixed, incl. Glycosphingolipid metabolism, and Response to temperature stimulus: LBRM_01_0340, LBRM_01_0630, LBRM_18_0600, LBRM_20_3210, LBRM_22_0010, LBRM_34_2780
BRCT domain superfamily: LBRM_06_1120, LBRM_23_1660, LbrM_25_2420, LBRM_26_2590, LBRM_34_4770, LBRM_35_2460
Mixed, incl. Endoplasmic reticulum organization, and Membrane bound O-acyl transferase, MBOAT: LBRM_01_0420, LBRM_01_0600, LBRM_05_0670, LBRM_07_0300, LBRM_09_1110, LBRM_10_0170, LBRM_10_0670, LBRM_12_0600, LBRM_12_0840, LBRM_12_0850, LBRM_15_0190, LBRM_15_0590, LBRM_17_0160, LBRM_17_1350, LBRM_17_1480, LBRM_19_1510, LBRM_19_1520, LBRM_19_1530, LBRM_19_1550, LBRM_19_1560, LBRM_19_1580, LBRM_19_1590, LBRM_19_1600, LBRM_20_1490, LBRM_20_2630, LBRM_20_3760, LBRM_21_1350, LBRM_23_0130, HTBF, LBRM_23_1280, LBRM_24_1940, LBRM_25_1910, LBRM_26_0690, LBRM_26_2120, LBRM_28_0320, LBRM_30_0150, LBRM_30_1700, LBRM_30_2530, LBRM_30_3510, LBRM_31_0850, LBRM_31_0960, LBRM_31_0970, LbrM32_V2.0440, LBRM_32_2920, LBRM_32_3170, LBRM_32_3270, LBRM_32_3960, LBRM_33_1780, LBRM_33_1790, LBRM_34_0250, LBRM_34_1410, LBRM_35_0450, LBRM_35_4560, LBRM_35_6000, LBRM_35_7030, LBRM_20_5300, LBRM_27_2050, LBRM_34_2441
Mixed, incl. EMC complex, and Yip1 domain: LBRM_01_0420, LBRM_01_0600, LBRM_05_0670, LBRM_07_0300, LBRM_12_0600, LBRM_17_0160, LBRM_20_1490, LBRM_20_3760, LBRM_21_1350, LBRM_23_0130, HTBF, LBRM_23_1280, LBRM_24_1940, LBRM_25_1910, LBRM_26_0690, LBRM_26_2120, LBRM_28_0320, LBRM_30_0150, LBRM_30_1700, LBRM_30_3510, LBRM_32_2920, LBRM_32_3170, LBRM_32_3270, LBRM_33_1780, LBRM_33_1790, LBRM_34_0250, LBRM_34_1410, LBRM_35_0450, LBRM_20_5300, LBRM_27_2050, LBRM_34_2441
Mixed, incl. Yip1 domain, and PRA1 family protein: LBRM_01_0420, LBRM_01_0600, LBRM_05_0670, LBRM_20_1490, LBRM_21_1350, LBRM_23_0130, HTBF, LBRM_23_1280, LBRM_24_1940, LBRM_26_2120, LBRM_30_0150, LBRM_30_3510, LBRM_32_3170, LBRM_33_1780, LBRM_33_1790, LBRM_34_0250, LBRM_20_5300, LBRM_27_2050, LBRM_34_2441
Mixed, incl. Yip1 domain, and PRA1 family protein: LBRM_20_1490, HTBF, LBRM_23_1280, LBRM_24_1940, LBRM_26_2120, LBRM_30_0150, LBRM_30_3510, LBRM_33_1780, LBRM_33_1790, LBRM_20_5300, LBRM_27_2050, LBRM_34_2441
Yip1 domain, and Integral component of Golgi membrane: HTBF, LBRM_26_2120, LBRM_30_0150, LBRM_33_1780, LBRM_20_5300, LBRM_27_2050, LBRM_34_2441
EMC complex: LBRM_17_0160, LBRM_20_3760, LBRM_30_1700, LBRM_32_3270, LBRM_35_0450
